Cutin, suberine and wax biosynthesis - Tessaracoccus palaemonis
KEGG pathway tej00073
Organism: Tessaracoccus palaemonis (Prokaryotes > Bacteria > Actinomycetota > Tessaracoccus)
The steps and any description are KEGG's general ones. This genome's genes are matched to them by orthology.
Only part of this genome's gene assignments is listed here.
Class: Metabolism > Lipid metabolism

## Reactions
- Long-chain acyl-CoA => Long-chain alcohol. Long-chain acyl-CoA + 2 NADPH + 2 H+ <=> Long-chain alcohol + 2 NADP+ + CoA (R10104, EC 1.2.1.84). Catalysed by alcohol-forming fatty acyl-CoA reductase: KDB89_06650.
